# Eucgr.F00044 targets

Organism: Eucalyptus grandis
Source: PlantRegMap
Method: promoter scan with the factor's binding motif, no further support

Genes with the motif in their promoter (1540):
Eucgr.J01029, Eucgr.A01439, Eucgr.B00227, Eucgr.E03294, Eucgr.K00247, Eucgr.C00477, Eucgr.K03128, Eucgr.E02624, Eucgr.K00261, Eucgr.L01393, Eucgr.J01624, Eucgr.I01424, Eucgr.G03186, Eucgr.K02082, Eucgr.C03503, Eucgr.I01264, Eucgr.E00122, Eucgr.H02483, Eucgr.F01892, Eucgr.L03287, Eucgr.K00932, Eucgr.B01351, Eucgr.C03906, Eucgr.L01074, Eucgr.H03018,
Eucgr.D01715, Eucgr.K01180, Eucgr.B00056, Eucgr.J01362, Eucgr.H01604, Eucgr.H04520, Eucgr.D00775, Eucgr.F02166, Eucgr.E01360, Eucgr.D02134, Eucgr.I00766, Eucgr.D00746, Eucgr.D00115, Eucgr.J00846, Eucgr.K01054, Eucgr.K01559, Eucgr.G03321, Eucgr.I01447, Eucgr.I01413, Eucgr.E01753, Eucgr.H04887, Eucgr.C01069, Eucgr.F03008, Eucgr.H02121, Eucgr.H00650,
Eucgr.I01789, Eucgr.K02851, Eucgr.C04273, Eucgr.J01622, Eucgr.J00283, Eucgr.F02162, Eucgr.E02954, Eucgr.H03961, Eucgr.H03302, Eucgr.H00664, Eucgr.E03586, Eucgr.H04568, Eucgr.G00908, Eucgr.B02172, Eucgr.B03409, Eucgr.G02957, Eucgr.K00764, Eucgr.B00226, Eucgr.G01032, Eucgr.B00525, Eucgr.B03801, Eucgr.E01013, Eucgr.B03195, Eucgr.A01668, Eucgr.F00229,
Eucgr.H02354, Eucgr.B02433, Eucgr.F01758, Eucgr.J02944, Eucgr.F03665, Eucgr.E01169, Eucgr.E02024, Eucgr.J00923, Eucgr.F03207, Eucgr.E04292, Eucgr.J01912, Eucgr.H04079, Eucgr.F00003, Eucgr.H02509, Eucgr.J01576, Eucgr.B01382, Eucgr.E01187, Eucgr.F04416, Eucgr.B01192, Eucgr.F02260, Eucgr.J03184, Eucgr.B01955, Eucgr.E01389, Eucgr.I01417, Eucgr.E01881,
Eucgr.C03022, Eucgr.E01357, Eucgr.C01868, Eucgr.D02489, Eucgr.K01585, Eucgr.G00434, Eucgr.L03481, Eucgr.I00649, Eucgr.C02097, Eucgr.I02672, Eucgr.B00549, Eucgr.F01639, Eucgr.B03651, Eucgr.L03607, Eucgr.F03916, Eucgr.F04061, Eucgr.K02066, Eucgr.B01945, Eucgr.K03063, Eucgr.C00628, Eucgr.B02781, Eucgr.A00823, Eucgr.H02606, Eucgr.H00174, Eucgr.A01973,
Eucgr.I01995, Eucgr.F00298, Eucgr.K02647, Eucgr.H01648, Eucgr.B01965, Eucgr.L02707, Eucgr.I00251, Eucgr.F02796, Eucgr.D01884, Eucgr.K00462, Eucgr.G01455, Eucgr.B00177, Eucgr.K02017, Eucgr.J01946, Eucgr.K00225, Eucgr.F00992, Eucgr.B01402, Eucgr.A00579, Eucgr.L02381, Eucgr.G03192, Eucgr.C00374, Eucgr.A00930, Eucgr.A00097, Eucgr.E00116, Eucgr.H05138,
Eucgr.B03393, Eucgr.H00424, Eucgr.K02847, Eucgr.G00421, Eucgr.I02307, Eucgr.E04305, Eucgr.C02761, Eucgr.L02626, Eucgr.E02864, Eucgr.F03075, Eucgr.G02498, Eucgr.H02392, Eucgr.B00671, Eucgr.F02477, Eucgr.J01115, Eucgr.A00954, Eucgr.H00965, Eucgr.J00750, Eucgr.I01431, Eucgr.I02320, Eucgr.G01736, Eucgr.C03642, Eucgr.A01027, Eucgr.B03263, Eucgr.E02081,
Eucgr.B02900, Eucgr.K02100, Eucgr.H01649, Eucgr.B00131, Eucgr.J01221, Eucgr.I01460, Eucgr.A00627, Eucgr.D00920, Eucgr.G01804, Eucgr.J01206, Eucgr.D01203, Eucgr.C04394, Eucgr.E02520, Eucgr.E03453, Eucgr.E03785, Eucgr.C01293, Eucgr.A02738, Eucgr.A02125, Eucgr.E01495, Eucgr.F03607, Eucgr.D00002, Eucgr.A02553, Eucgr.F00057, Eucgr.E03386, Eucgr.F03767,
Eucgr.C02522, Eucgr.J02889, Eucgr.C04028, Eucgr.J02923, Eucgr.J00840, Eucgr.A01329, Eucgr.L02546, Eucgr.A00473, Eucgr.A02822, Eucgr.B03569, Eucgr.K02423, Eucgr.K02293, Eucgr.J02068, Eucgr.D01739, Eucgr.G00582, Eucgr.E04285, Eucgr.A02269, Eucgr.B01092, Eucgr.J00332, Eucgr.F01765, Eucgr.J02556, Eucgr.L00595, Eucgr.B03946, Eucgr.G01858, Eucgr.J01342,
Eucgr.F03458, Eucgr.H00572, Eucgr.F00790, Eucgr.A00431, Eucgr.D00989, Eucgr.A00103, Eucgr.H00663, Eucgr.A00011, Eucgr.K00544, Eucgr.H04188, Eucgr.E02190, Eucgr.F04021, Eucgr.H04973, Eucgr.J02261, Eucgr.E03747, Eucgr.H00836, Eucgr.K01374, Eucgr.J02821, Eucgr.F04346, Eucgr.A01257, Eucgr.D01139, Eucgr.H01152, Eucgr.E03765, Eucgr.I02493, Eucgr.B00830,
Eucgr.H04975, Eucgr.K00760, Eucgr.C04196, Eucgr.H03916, Eucgr.I01510, Eucgr.G00355, Eucgr.H03924, Eucgr.A01141, Eucgr.E00900, Eucgr.L01050, Eucgr.L02668, Eucgr.D00744, Eucgr.C00399, Eucgr.H02280, Eucgr.J02850, Eucgr.F03232, Eucgr.B03496, Eucgr.I02444, Eucgr.C02624, Eucgr.L01923, Eucgr.D01725, Eucgr.G00321, Eucgr.G01492, Eucgr.F03606, Eucgr.J01644,
Eucgr.D02577, Eucgr.E01781, Eucgr.E03828, Eucgr.L03509, Eucgr.K01123, Eucgr.I02488, Eucgr.G02704, Eucgr.A02676, Eucgr.B02912, Eucgr.B03528, Eucgr.E00298, Eucgr.F03160, Eucgr.K01710, Eucgr.A01271, Eucgr.B00768, Eucgr.K01606, Eucgr.C01744, Eucgr.C04178, Eucgr.I02041, Eucgr.B02347, Eucgr.H02106, Eucgr.I01904, Eucgr.D02082, Eucgr.H01432, Eucgr.H00404,
Eucgr.C00235, Eucgr.C01281, Eucgr.B02682, Eucgr.C00961, Eucgr.E00567, Eucgr.K02846, Eucgr.E02671, Eucgr.F02482, Eucgr.G00243, Eucgr.L01029, Eucgr.E00484, Eucgr.B00727, Eucgr.E01423, Eucgr.K01751, Eucgr.L01384, Eucgr.K02671, Eucgr.D00883, Eucgr.D01287, Eucgr.L02059, Eucgr.I01404, Eucgr.H02347, Eucgr.F03504, Eucgr.K01557, Eucgr.C00840, Eucgr.G00593,
Eucgr.B01820, Eucgr.E03596, Eucgr.E03745, Eucgr.I01454, Eucgr.K01562, Eucgr.I00540, Eucgr.F04191, Eucgr.F02274, Eucgr.A02487, Eucgr.C02546, Eucgr.A01340, Eucgr.G00633, Eucgr.G00809, Eucgr.L03031, Eucgr.J01553, Eucgr.E03054, Eucgr.F00416, Eucgr.E03837, Eucgr.C02368, Eucgr.J01954, Eucgr.J02473, Eucgr.B01666, Eucgr.C00137, Eucgr.G00700, Eucgr.K00568,
Eucgr.K01558, Eucgr.J01918, Eucgr.B00373, Eucgr.L02217, Eucgr.B03746, Eucgr.E03460, Eucgr.D00618, Eucgr.J00499, Eucgr.B01823, Eucgr.C00416, Eucgr.L01501, Eucgr.E03483, Eucgr.E02390, Eucgr.D02023, Eucgr.K00413, Eucgr.A00676, Eucgr.I00547, Eucgr.E01504, Eucgr.A01684, Eucgr.B00561, Eucgr.F02755, Eucgr.A02654, Eucgr.F00286, Eucgr.E02008, Eucgr.I00624,
Eucgr.L02187, Eucgr.D01488, Eucgr.B02251, Eucgr.F01370, Eucgr.C00205, Eucgr.B03871, Eucgr.J01495, Eucgr.H04433, Eucgr.K00167, Eucgr.F02204, Eucgr.K00241, Eucgr.C03937, Eucgr.A02539, Eucgr.A01502, Eucgr.A02713, Eucgr.H01199, Eucgr.I02482, Eucgr.E02870, Eucgr.G03224, Eucgr.A00687, Eucgr.H01028, Eucgr.I02026, Eucgr.L01301, Eucgr.K01689, Eucgr.C01067,
Eucgr.A00428, Eucgr.J00856, Eucgr.E00097, Eucgr.I01164, Eucgr.F02490, Eucgr.A01322, Eucgr.B01124, Eucgr.I01775, Eucgr.K02149, Eucgr.F00207, Eucgr.C03067, Eucgr.I01132, Eucgr.B01815, Eucgr.C01726, Eucgr.E01178, Eucgr.F02302, Eucgr.B01206, Eucgr.I00811, Eucgr.D00816, Eucgr.I00739, Eucgr.H01834, Eucgr.K03050, Eucgr.H01076, Eucgr.C01740, Eucgr.H02480,
Eucgr.E03900, Eucgr.E00956, Eucgr.J00065, Eucgr.B03476, Eucgr.L00234, Eucgr.K00414, Eucgr.L03117, Eucgr.B01555, Eucgr.C02348, Eucgr.H00778, Eucgr.E00085, Eucgr.H00112, Eucgr.B03721, Eucgr.F01137, Eucgr.J02221, Eucgr.E03013, Eucgr.G02885, Eucgr.L00260, Eucgr.K03466, Eucgr.F00305, Eucgr.C00893, Eucgr.D01944, Eucgr.B00146, Eucgr.F03122, Eucgr.A01793,
Eucgr.I02459, Eucgr.E00465, Eucgr.B03160, Eucgr.F03249, Eucgr.B01550, Eucgr.F03418, Eucgr.F01800, Eucgr.E03854, Eucgr.L03093, Eucgr.K02023, Eucgr.L00659, Eucgr.G03261, Eucgr.C03032, Eucgr.E03798, Eucgr.H03254, Eucgr.I01979, Eucgr.F03288, Eucgr.B00046, Eucgr.D01452, Eucgr.G00229, Eucgr.E00939, Eucgr.F03835, Eucgr.K00221, Eucgr.B01929, Eucgr.B01968,
Eucgr.F01525, Eucgr.D00434, Eucgr.L02655, Eucgr.D00717, Eucgr.B01572, Eucgr.E02033, Eucgr.G03257, Eucgr.J01536, Eucgr.E00886, Eucgr.A00240, Eucgr.L03533, Eucgr.A01258, Eucgr.I00818, Eucgr.E03823, Eucgr.J02467, Eucgr.H01712, Eucgr.C04285, Eucgr.D01075, Eucgr.C00839, Eucgr.G03356, Eucgr.B00913, Eucgr.C04221, Eucgr.J00116, Eucgr.F01055, Eucgr.I02748,
Eucgr.C03016, Eucgr.C01767, Eucgr.B01620, Eucgr.F01084, Eucgr.J02840, Eucgr.K01194, Eucgr.E02448, Eucgr.B02379, Eucgr.L01202, Eucgr.C00921, Eucgr.H00929, Eucgr.K00476, Eucgr.B02893, Eucgr.E00769, Eucgr.I00051, Eucgr.G03373, Eucgr.G00067, Eucgr.J01600, Eucgr.I00885, Eucgr.C03038, Eucgr.G02711, Eucgr.H03008, Eucgr.G02303, Eucgr.B01103, Eucgr.E01981,
Eucgr.F02258, Eucgr.G01324, Eucgr.H00109, Eucgr.K00811, Eucgr.J03022, Eucgr.I00254, Eucgr.K00200, Eucgr.A00221, Eucgr.C02619, Eucgr.D02010, Eucgr.J02852, Eucgr.G00294, Eucgr.H03601, Eucgr.B01294, Eucgr.A01553, Eucgr.D01416, Eucgr.E00980, Eucgr.J00096, Eucgr.D02215, Eucgr.E01233, Eucgr.J00842, Eucgr.G00966, Eucgr.H02493, Eucgr.C01106, Eucgr.E03589,
Eucgr.E02869, Eucgr.H00671, Eucgr.E01037, Eucgr.F00967, Eucgr.A01633, Eucgr.K00139, Eucgr.K03608, Eucgr.F03493, Eucgr.H02615, Eucgr.B03620, Eucgr.F00303, Eucgr.E03056, Eucgr.J00579, Eucgr.D01574, Eucgr.L02893, Eucgr.J02055, Eucgr.F03354, Eucgr.I01406, Eucgr.K00290, Eucgr.H03125, Eucgr.E00752, Eucgr.D00271, Eucgr.B01791, Eucgr.H04052, Eucgr.D00361,
Eucgr.I01149, Eucgr.K03500, Eucgr.K01556, Eucgr.B03587, Eucgr.B03593, Eucgr.K01514, Eucgr.B00082, Eucgr.H00321, Eucgr.K02333, Eucgr.H02599, Eucgr.C03506, Eucgr.E03997, Eucgr.F04240, Eucgr.E02343, Eucgr.D00503, Eucgr.G02975, Eucgr.E00626, Eucgr.I01834, Eucgr.C02303, Eucgr.E02655, Eucgr.J01859, Eucgr.B00035, Eucgr.K00969, Eucgr.J00806, Eucgr.G02999,
Eucgr.H03004, Eucgr.D01699, Eucgr.F02865, Eucgr.F00651, Eucgr.D01426, Eucgr.E04008, Eucgr.A01381, Eucgr.J00270, Eucgr.E00133, Eucgr.G00960, Eucgr.I00570, Eucgr.G00353, Eucgr.F03995, Eucgr.B02557, Eucgr.F02743, Eucgr.E01240, Eucgr.F01928, Eucgr.L02616, Eucgr.K00692, Eucgr.G01707, Eucgr.B00691, Eucgr.B01793, Eucgr.C01652, Eucgr.G00798, Eucgr.H04141,
Eucgr.C00040, Eucgr.B02588, Eucgr.B02911, Eucgr.D00484, Eucgr.B02219, Eucgr.G03404, Eucgr.G00419, Eucgr.C00779, Eucgr.B01951, Eucgr.D01686, Eucgr.D01948, Eucgr.K02660, Eucgr.J01658, Eucgr.E03467, Eucgr.C00495, Eucgr.A01625, Eucgr.H01813, Eucgr.K01712, Eucgr.L00245, Eucgr.G02336, Eucgr.B01566, Eucgr.H00657, Eucgr.C00633, Eucgr.E00726, Eucgr.G01582,
Eucgr.F03430, Eucgr.F00653, Eucgr.D02512, Eucgr.B02527, Eucgr.H03819, Eucgr.D01425, Eucgr.L03518, Eucgr.L03244, Eucgr.L00890, Eucgr.K00395, Eucgr.D01637, Eucgr.K00861, Eucgr.H04893, Eucgr.F01311, Eucgr.D00107, Eucgr.E00712, Eucgr.E00345, Eucgr.E03706, Eucgr.C01770, Eucgr.I01168, Eucgr.C02781, Eucgr.B02490, Eucgr.K02957, Eucgr.I02699, Eucgr.C01065,
Eucgr.E00594, Eucgr.D02389, Eucgr.G01885, Eucgr.E02450, Eucgr.H02765, Eucgr.J01839, Eucgr.C03310, Eucgr.F02181, Eucgr.A00355, Eucgr.L02094, Eucgr.L01508, Eucgr.J00106, Eucgr.B03901, Eucgr.C01138, Eucgr.K01195, Eucgr.J02586, Eucgr.F00022, Eucgr.G03407, Eucgr.J03121, Eucgr.K01415, Eucgr.F02263, Eucgr.C00858, Eucgr.C00293, Eucgr.F01065, Eucgr.G03330,
Eucgr.A00491, Eucgr.H04903, Eucgr.E04217, Eucgr.G02366, Eucgr.A00842, Eucgr.H03356, Eucgr.D02213, Eucgr.C02574, Eucgr.J02300, Eucgr.E00432, Eucgr.F03351, Eucgr.K00557, Eucgr.C00837, Eucgr.E01228, Eucgr.K03588, Eucgr.G03338, Eucgr.J00977, Eucgr.D01510, Eucgr.G03187, Eucgr.K00612, Eucgr.K02073, Eucgr.A00682, Eucgr.B02496, Eucgr.J01007, Eucgr.K00236,
Eucgr.H03063, Eucgr.L03611, Eucgr.I02589, Eucgr.J03177, Eucgr.F03571, Eucgr.E04338, Eucgr.H01201, Eucgr.D01170, Eucgr.H00983, Eucgr.I02325, Eucgr.E04178, Eucgr.I02024, Eucgr.F03548, Eucgr.F02665, Eucgr.B00789, Eucgr.C02732, Eucgr.B03047, Eucgr.B01487, Eucgr.C03323, Eucgr.H00891, Eucgr.C01776, Eucgr.F03888, Eucgr.J00340, Eucgr.J03060, Eucgr.G01919,
Eucgr.C04195, Eucgr.B02841, Eucgr.H05145, Eucgr.K01285, Eucgr.F02007, Eucgr.E00339, Eucgr.J00560, Eucgr.D00341, Eucgr.A00992, Eucgr.C00846, Eucgr.B00642, Eucgr.L00924, Eucgr.J02469, Eucgr.B02031, Eucgr.E00142, Eucgr.H00086, Eucgr.B00771, Eucgr.B02215, Eucgr.E04065, Eucgr.B03891, Eucgr.B03677, Eucgr.D00296, Eucgr.F01501, Eucgr.B03884, Eucgr.C02216,
Eucgr.K02305, Eucgr.H00958, Eucgr.L01236, Eucgr.H02224, Eucgr.C04070, Eucgr.L01275, Eucgr.F02401, Eucgr.J02799, Eucgr.K03568, Eucgr.D01320, Eucgr.F03507, Eucgr.C02055, Eucgr.E01523, Eucgr.B00759, Eucgr.A02477, Eucgr.H00488, Eucgr.K01840, Eucgr.C01256, Eucgr.B00505, Eucgr.L03086, Eucgr.F00290, Eucgr.E04156, Eucgr.F01958, Eucgr.G00392, Eucgr.G02937,
Eucgr.L01151, Eucgr.I02711, Eucgr.A02599, Eucgr.G02593, Eucgr.E00112, Eucgr.J02578, Eucgr.I01293, Eucgr.C02984, Eucgr.H01592, Eucgr.I00261, Eucgr.A01496, Eucgr.F03224, Eucgr.E03548, Eucgr.C00637, Eucgr.B01932, Eucgr.K03512, Eucgr.K02891, Eucgr.F02506, Eucgr.H05000, Eucgr.C01761, Eucgr.B03462, Eucgr.H00920, Eucgr.J01777, Eucgr.L02497, Eucgr.I01096,
Eucgr.K00438, Eucgr.F03259, Eucgr.K00484, Eucgr.G00975, Eucgr.J00817, Eucgr.F03623, Eucgr.E01235, Eucgr.L00395, Eucgr.D01627, Eucgr.C04036, Eucgr.B04021, Eucgr.D00420, Eucgr.F02044, Eucgr.J01574, Eucgr.I00706, Eucgr.H00217, Eucgr.H01711, Eucgr.J00556, Eucgr.D00543, Eucgr.H03458, Eucgr.D02443, Eucgr.H04442, Eucgr.E01023, Eucgr.C00131, Eucgr.B01228,
Eucgr.G03156, Eucgr.K02673, Eucgr.H04471, Eucgr.G00005, Eucgr.E03801, Eucgr.K00563, Eucgr.C04139, Eucgr.C01728, Eucgr.B01994, Eucgr.A00560, Eucgr.D01232, Eucgr.E00749, Eucgr.K01670, Eucgr.C02339, Eucgr.K01508, Eucgr.E00219, Eucgr.K03040, Eucgr.L01671, Eucgr.H01689, Eucgr.C01191, Eucgr.E03310, Eucgr.A02967, Eucgr.H04769, Eucgr.J02324, Eucgr.C02987,
Eucgr.J01425, Eucgr.K02548, Eucgr.B02092, Eucgr.C02340, Eucgr.B03413, Eucgr.I02620, Eucgr.D00693, Eucgr.D01738, Eucgr.F04381, Eucgr.F03127, Eucgr.F03747, Eucgr.G02359, Eucgr.H05035, Eucgr.C04115, Eucgr.K03567, Eucgr.H02230, Eucgr.L00307, Eucgr.D00971, Eucgr.H05132, Eucgr.K00580, Eucgr.F02997, Eucgr.K01443, Eucgr.D00124, Eucgr.L02458, Eucgr.D00446,
Eucgr.H05117, Eucgr.A00012, Eucgr.B03454, Eucgr.E04310, Eucgr.L01497, Eucgr.F02908, Eucgr.L00599, Eucgr.I00848, Eucgr.K01137, Eucgr.I01910, Eucgr.E02355, Eucgr.C02393, Eucgr.F03287, Eucgr.E00696, Eucgr.C00481, Eucgr.G02017, Eucgr.B00129, Eucgr.D02224, Eucgr.L01906, Eucgr.I01896, Eucgr.I01015, Eucgr.H04342, Eucgr.E00189, Eucgr.J01249, Eucgr.G00761,
Eucgr.C02542, Eucgr.F00151, Eucgr.A02964, Eucgr.A02802, Eucgr.K03208, Eucgr.F03569, Eucgr.E04234, Eucgr.G02191, Eucgr.C01703, Eucgr.K01024, Eucgr.B02805, Eucgr.D01095, Eucgr.L00524, Eucgr.K01603, Eucgr.B00779, Eucgr.J00356, Eucgr.J01192, Eucgr.E00308, Eucgr.A00674, Eucgr.B01307, Eucgr.J01844, Eucgr.A02508, Eucgr.J00633, Eucgr.H00250, Eucgr.E00283,
Eucgr.E01209, Eucgr.A02644, Eucgr.J00004, Eucgr.E01047, Eucgr.B01668, Eucgr.J01254, Eucgr.F03326, Eucgr.C01345, Eucgr.E00201, Eucgr.I01114, Eucgr.B01390, Eucgr.K03452, Eucgr.I01568, Eucgr.C01506, Eucgr.A01851, Eucgr.K02095, Eucgr.F02441, Eucgr.K01736, Eucgr.I02445, Eucgr.C01085, Eucgr.H00733, Eucgr.H00037, Eucgr.C02133, Eucgr.K02638, Eucgr.G02907,
Eucgr.B02020, Eucgr.D00640, Eucgr.L00597, Eucgr.A01607, Eucgr.B03714, Eucgr.B00637, Eucgr.H00747, Eucgr.D00032, Eucgr.A02342, Eucgr.B00686, Eucgr.A02215, Eucgr.F00510, Eucgr.D01868, Eucgr.F03092, Eucgr.F02200, Eucgr.C04131, Eucgr.I02778, Eucgr.H04721, Eucgr.K02711, Eucgr.K00525, Eucgr.K02475, Eucgr.E02280, Eucgr.K02678, Eucgr.I00686, Eucgr.H02679,
Eucgr.A00907, Eucgr.H04416, Eucgr.D01582, Eucgr.H02962, Eucgr.C04353, Eucgr.H00628, Eucgr.I01189, Eucgr.J00629, Eucgr.H02486, Eucgr.A00994, Eucgr.G02295, Eucgr.I00845, Eucgr.G00595, Eucgr.J00525, Eucgr.L01444, Eucgr.H01853, Eucgr.D01765, Eucgr.H03942, Eucgr.E00635, Eucgr.E01031, Eucgr.A02065, Eucgr.C02900, Eucgr.B01422, Eucgr.C00022, Eucgr.L02967,
Eucgr.B03484, Eucgr.K01563, Eucgr.I02136, Eucgr.D00001, Eucgr.L01462, Eucgr.C01950, Eucgr.A01040, Eucgr.D01406, Eucgr.I00520, Eucgr.B01125, Eucgr.K01279, Eucgr.L01109, Eucgr.F04279, Eucgr.G03086, Eucgr.F03097, Eucgr.H02470, Eucgr.I01602, Eucgr.F00186, Eucgr.G02973, Eucgr.A00068, Eucgr.H02435, Eucgr.J01253, Eucgr.E01872, Eucgr.L01100, Eucgr.D01012,
Eucgr.H02726, Eucgr.K00203, Eucgr.H01153, Eucgr.D00570, Eucgr.H01549, Eucgr.J02184, Eucgr.F00092, Eucgr.H00082, Eucgr.E01607, Eucgr.D01722, Eucgr.K00417, Eucgr.E04299, Eucgr.B03664, Eucgr.L01253, Eucgr.I01757, Eucgr.A00750, Eucgr.J01586, Eucgr.F03355, Eucgr.E01944, Eucgr.H00493, Eucgr.F02157, Eucgr.B02995, Eucgr.E01280, Eucgr.H00602, Eucgr.E01600,
Eucgr.D00598, Eucgr.E03877, Eucgr.D00289, Eucgr.K02530, Eucgr.I02661, Eucgr.J00102, Eucgr.H04914, Eucgr.D01451, Eucgr.D00850, Eucgr.G02325, Eucgr.L00032, Eucgr.G00803, Eucgr.H02082, Eucgr.H02345, Eucgr.B02551, Eucgr.A00265, Eucgr.A02992, Eucgr.C04176, Eucgr.K01687, Eucgr.H03137, Eucgr.F01954, Eucgr.B01156, Eucgr.B00725, Eucgr.C02875, Eucgr.K03427,
Eucgr.C00233, Eucgr.E03860, Eucgr.K01649, Eucgr.D00123, Eucgr.C03171, Eucgr.A00527, Eucgr.B00434, Eucgr.J01256, Eucgr.I00703, Eucgr.H00735, Eucgr.I01939, Eucgr.H03470, Eucgr.A02752, Eucgr.G02448, Eucgr.K02208, Eucgr.C03017, Eucgr.F02504, Eucgr.F01696, Eucgr.F04025, Eucgr.D00465, Eucgr.F00644, Eucgr.K01385, Eucgr.H04094, Eucgr.D02507, Eucgr.A02646,
Eucgr.J02609, Eucgr.E00762, Eucgr.C00222, Eucgr.K02631, Eucgr.J00414, Eucgr.B03140, Eucgr.A00899, Eucgr.E03741, Eucgr.C00339, Eucgr.E00403, Eucgr.J01558, Eucgr.K03116, Eucgr.F03042, Eucgr.E00747, Eucgr.B03187, Eucgr.J01067, Eucgr.I02732, Eucgr.D02032, Eucgr.H04620, Eucgr.I01150, Eucgr.F03266, Eucgr.H04213, Eucgr.F00639, Eucgr.D00268, Eucgr.I00093,
Eucgr.H01783, Eucgr.J01240, Eucgr.A00205, Eucgr.F03331, Eucgr.E03296, Eucgr.K03199, Eucgr.A02937, Eucgr.C03298, Eucgr.H03054, Eucgr.H03173, Eucgr.E01776, Eucgr.H04427, Eucgr.B00565, Eucgr.F03572, Eucgr.H04918, Eucgr.B01712, Eucgr.A01609, Eucgr.C01464, Eucgr.F02871, Eucgr.K02767, Eucgr.G03234, Eucgr.A02367, Eucgr.J01462, Eucgr.H01043, Eucgr.H02527,
Eucgr.E04103, Eucgr.A00558, Eucgr.D00859, Eucgr.J01438, Eucgr.B03511, Eucgr.C03941, Eucgr.J01580, Eucgr.A00617, Eucgr.F01352, Eucgr.F00642, Eucgr.K00945, Eucgr.H04071, Eucgr.J03099, Eucgr.D02446, Eucgr.B03584, Eucgr.C02804, Eucgr.B02592, Eucgr.B00050, Eucgr.F01131, Eucgr.K00744, Eucgr.H02029, Eucgr.B01005, Eucgr.I01664, Eucgr.B02534, Eucgr.E03539,
Eucgr.I00223, Eucgr.D01853, Eucgr.D01417, Eucgr.B03447, Eucgr.L01213, Eucgr.K02669, Eucgr.F03487, Eucgr.H04036, Eucgr.C03666, Eucgr.B01150, Eucgr.F00629, Eucgr.C03131, Eucgr.A00370, Eucgr.A00720, Eucgr.C03644, Eucgr.K03010, Eucgr.H00594, Eucgr.B02672, Eucgr.A01382, Eucgr.J02931, Eucgr.F03692, Eucgr.I00328, Eucgr.I01800, Eucgr.H00660, Eucgr.B01283,
Eucgr.I00941, Eucgr.G02569, Eucgr.E00304, Eucgr.A01911, Eucgr.I01012, Eucgr.I00294, Eucgr.A01734, Eucgr.I01374, Eucgr.B01070, Eucgr.G02247, Eucgr.H02973, Eucgr.E03485, Eucgr.G02455, Eucgr.L00994, Eucgr.H03920, Eucgr.H02193, Eucgr.K00137, Eucgr.B01297, Eucgr.C03454, Eucgr.H00679, Eucgr.K00192, Eucgr.A01201, Eucgr.K01656, Eucgr.C00817, Eucgr.H00209,
Eucgr.B02451, Eucgr.H01841, Eucgr.C02646, Eucgr.C02594, Eucgr.H03332, Eucgr.J00622, Eucgr.H01972, Eucgr.E02439, Eucgr.E01546, Eucgr.H02488, Eucgr.F03967, Eucgr.E02872, Eucgr.E01138, Eucgr.K00257, Eucgr.K01950, Eucgr.B02285, Eucgr.C02275, Eucgr.D01845, Eucgr.H02377, Eucgr.G03316, Eucgr.C03346, Eucgr.F03027, Eucgr.K01833, Eucgr.A01016, Eucgr.I01734,
Eucgr.F03243, Eucgr.H00641, Eucgr.J01995, Eucgr.K01759, Eucgr.A00655, Eucgr.K02932, Eucgr.G03331, Eucgr.F00086, Eucgr.C03748, Eucgr.E00612, Eucgr.C00739, Eucgr.K03499, Eucgr.J00791, Eucgr.C03135, Eucgr.K03142, Eucgr.G02682, Eucgr.B00664, Eucgr.H00492, Eucgr.B01349, Eucgr.K00234, Eucgr.C02780, Eucgr.E03515, Eucgr.H02489, Eucgr.B01426, Eucgr.E00496,
Eucgr.L01330, Eucgr.K01648, Eucgr.B00251, Eucgr.G02658, Eucgr.I02439, Eucgr.D01231, Eucgr.E04102, Eucgr.B02440, Eucgr.G02018, Eucgr.F00470, Eucgr.K00336, Eucgr.L00633, Eucgr.G03332, Eucgr.H01419, Eucgr.C02025, Eucgr.C01277, Eucgr.H03739, Eucgr.A02777, Eucgr.L01661, Eucgr.K01295, Eucgr.F02239, Eucgr.H02093, Eucgr.H04746, Eucgr.G02212, Eucgr.C02409,
Eucgr.D02141, Eucgr.J01105, Eucgr.B01109, Eucgr.B00387, Eucgr.J02420, Eucgr.B03000, Eucgr.D02121, Eucgr.H03572, Eucgr.G01441, Eucgr.G00980, Eucgr.K01550, Eucgr.G00928, Eucgr.H01047, Eucgr.J00370, Eucgr.A02421, Eucgr.K01615, Eucgr.A01920, Eucgr.E02660, Eucgr.A01195, Eucgr.I02243, Eucgr.L01430, Eucgr.K00464, Eucgr.K01916, Eucgr.K02463, Eucgr.J01217,
Eucgr.J00259, Eucgr.G03185, Eucgr.F00316, Eucgr.A00913, Eucgr.A01959, Eucgr.J01257, Eucgr.J01750, Eucgr.C03479, Eucgr.H00389, Eucgr.E03449, Eucgr.K02748, Eucgr.K01756, Eucgr.H01495, Eucgr.I01988, Eucgr.A00800, Eucgr.K01519, Eucgr.A00743, Eucgr.D02368, Eucgr.A01538, Eucgr.G00446, Eucgr.F02282, Eucgr.C03107, Eucgr.G02852, Eucgr.H01026, Eucgr.E04199,
Eucgr.G03190, Eucgr.G00293, Eucgr.G03290, Eucgr.E03662, Eucgr.J02989, Eucgr.C00268, Eucgr.K01365, Eucgr.G02578, Eucgr.D02359, Eucgr.E00470, Eucgr.B00099, Eucgr.B02272, Eucgr.A02721, Eucgr.J00559, Eucgr.D01997, Eucgr.K01860, Eucgr.F03313, Eucgr.E00055, Eucgr.C01045, Eucgr.K02421, Eucgr.H00743, Eucgr.K02798, Eucgr.H03205, Eucgr.H03926, Eucgr.F02801,
Eucgr.E01449, Eucgr.K00242, Eucgr.B01350, Eucgr.I02569, Eucgr.G02047, Eucgr.D00597, Eucgr.G02380, Eucgr.I02637, Eucgr.G02842, Eucgr.A01317, Eucgr.B03742, Eucgr.D02249, Eucgr.E00099, Eucgr.A02670, Eucgr.L02337, Eucgr.B02699, Eucgr.K01503, Eucgr.G02233, Eucgr.L02745, Eucgr.A00414, Eucgr.J00400, Eucgr.H03518, Eucgr.G01916, Eucgr.J02476, Eucgr.F01661,
Eucgr.K01571, Eucgr.E00845, Eucgr.H01040, Eucgr.E04128, Eucgr.K01591, Eucgr.G02846, Eucgr.C01233, Eucgr.C02274, Eucgr.I01238, Eucgr.G02988, Eucgr.B02427, Eucgr.F04426, Eucgr.D01915, Eucgr.H02555, Eucgr.A01574, Eucgr.A02912, Eucgr.D00839, Eucgr.A02479, Eucgr.J00956, Eucgr.J00083, Eucgr.I00421, Eucgr.F01149, Eucgr.I02380, Eucgr.H03442, Eucgr.F02225,
Eucgr.H01728, Eucgr.B00470, Eucgr.J02950, Eucgr.K03183, Eucgr.C02253, Eucgr.E00230, Eucgr.K00548, Eucgr.B02067, Eucgr.C00201, Eucgr.K01968, Eucgr.H03313, Eucgr.A00201, Eucgr.C01575, Eucgr.B00432, Eucgr.L02128, Eucgr.G02043, Eucgr.H04357, Eucgr.D02021, Eucgr.F01411, Eucgr.C00852, Eucgr.J01039, Eucgr.H03067, Eucgr.H04751, Eucgr.D00190, Eucgr.G00973,
Eucgr.I01837, Eucgr.J01083, Eucgr.L00012, Eucgr.E00969, Eucgr.F01480, Eucgr.H02126, Eucgr.F01947, Eucgr.I01655, Eucgr.K00202, Eucgr.G02518, Eucgr.G01794, Eucgr.F00419, Eucgr.D02466, Eucgr.J00036, Eucgr.F01760, Eucgr.J00990, Eucgr.F03329, Eucgr.H00432, Eucgr.J01922, Eucgr.J01207, Eucgr.F04439, Eucgr.A01256, Eucgr.B03588, Eucgr.B01404, Eucgr.K02173,
Eucgr.H00596, Eucgr.C03911, Eucgr.A01777, Eucgr.E00299, Eucgr.C03174, Eucgr.D01852, Eucgr.B02106, Eucgr.B00441, Eucgr.E02874, Eucgr.C03475, Eucgr.K02622, Eucgr.D02403, Eucgr.B03322, Eucgr.G03211, Eucgr.G00351, Eucgr.G00023, Eucgr.J00643, Eucgr.F01206, Eucgr.B01908, Eucgr.F00635, Eucgr.G01440, Eucgr.E03280, Eucgr.J01573, Eucgr.A01383, Eucgr.I00620,
Eucgr.E00634, Eucgr.C03962, Eucgr.H04948, Eucgr.E03969, Eucgr.B02078, Eucgr.E00265, Eucgr.J01381, Eucgr.L01006, Eucgr.F03503, Eucgr.H02535, Eucgr.B03799, Eucgr.I01766, Eucgr.K01016, Eucgr.F00021, Eucgr.A00739
